(R)-mevalonate degradation in Hypericibacter adhaerens

Class: Metabolic intermediate metabolism. Proteins placed by automatic annotation (unreviewed entries).

Sub-pathway: (S)-3-hydroxy-3-methylglutaryl-CoA from (R)-mevalonate
Step 1 of 1: hydroxymethylglutaryl-CoA reductase (EC 1.1.1.88). Genes: FRZ61_05550 (A0A5J6MTZ8)
  (R)-mevalonate + 2 NAD(+) + CoA = (3S)-3-hydroxy-3-methylglutaryl-CoA + 2 NADH + 2 H(+) [RHEA:14833]
